MapMan bin: Protein homeostasis > proteolysis > protease inhibitor activities > Cystatin protease inhibitor
Species: Secale cereale
Database: MapMan bin assignment (PLAZA 5.0)
Identifier: 19.4.6.5
Parent bin: Protein homeostasis > proteolysis > protease inhibitor activities

Genes assigned to this bin (21):
GWHGASIY039795 GWHGASIY014767 GWHGASIY038079 GWHGASIY017215 GWHGASIY004051 GWHGASIY029884 GWHGASIY042695 GWHGASIY012088 GWHGASIY012080 GWHGASIY004053 GWHGASIY039938 GWHGASIY003385 GWHGASIY005188 GWHGASIY016290 GWHGASIY003379 GWHGASIY012079 GWHGASIY017216 GWHGASIY006755 GWHGASIY014305 GWHGASIY012089 GWHGASIY025226
